# Vancomycin resistance - Hoeflea alexandrii
KEGG pathway hoax01502
Organism: Hoeflea alexandrii (Prokaryotes > Bacteria > Alphaproteobacteria > Hoeflea)
Derived from the reference map by orthology, which does not show that the pathway is active here.
Only part of this genome's gene assignments is listed here.
Class: Human Diseases > Drug resistance: antimicrobial

Vancomycin (VCM) is a glycopeptide antibiotic agent that inhibits the synthesis of peptidolgycan in the production of bacterial cell walls. It is active in most Gram-positive bacteria and acts by binding to the D-Ala-D-Ala C-terminus of pentapeptide, thus blocking the addition of subunits to the peptidoglycan backbone. The resistance to VCM was first described among enterococci in the late 1980s in Europe. Subsequently, vancomycin-resistant enteococci (VRE) have been observed in many countries. The genes encoding resistance are carried on plasmids that can tranfer themselves from cell to cell and on tranponsons that can jump from plamids to the chromosome. Up to now, at least six resistance operon types are characterized, namely VanA, VanB, VanC, VanD, VanE and VanG. The VanA and VanB operons are detected on plasmids or in the chromosome, whereas the rest are found in the chromosome. In addition, Streptomyces, which is non-pathogenic, non-glycopeptide-producing actinomycete, also shows high-level resistance to VCM. In Streptomyces, novel genes (vanK and vanJ) are characterized with no counterparts found in the resistance clusters of pathogenic bacteria. The expression of vancomycin resistance pathway is induced by the VanS-VanR two component system, and D-Ala-D-Lac or D-Ala-D-Ser dipsipeptides are formed in place of D-Ala-D-Ala dipeptide. Thus, VCM cannot bind to pentadepsipeptide[D-Lac] or pentadepsipeptide[D-Ser]. The D-Ala-D-Lac variation shows high levels of resistance to VCM, especially in VanA type, wheras the D-Ala-D-Ser variation shows low levels of resistance. The modified pepidoglycan can interact with cross-linking enzymes (PBPs), thus cell wall is successfully formed.

Genes:
- mraY (ABWH89_09940): phospho-N-acetylmuramoyl-pentapeptide-transferase [K01000; EC 2.7.8.13]
- alr (ABWH89_11630): alanine racemase [K01775; EC 5.1.1.1]
- murG (ABWH89_09955): UDP-N-acetylglucosamine--N-acetylmuramyl-(pentapeptide) pyrophosphoryl-undecaprenol N-acetylglucosamine transferase [K02563; EC 2.4.1.227]
